# RNA polymerase - Bradyrhizobium quebecense
KEGG pathway bqb03020
Organism: Bradyrhizobium quebecense (Prokaryotes > Bacteria > Alphaproteobacteria > Bradyrhizobium)
Derived from the reference map by orthology, which does not show that the pathway is active here.
Class: Genetic Information Processing > Transcription

Genes:
rpoB (J4P68_0003220): DNA-directed RNA polymerase subunit beta [K03043; EC 2.7.7.6]
rpoC (J4P68_0003215): DNA-directed RNA polymerase subunit beta' [K03046; EC 2.7.7.6]
J4P68_0003050: DNA-directed RNA polymerase subunit alpha [K03040; EC 2.7.7.6]
rpoZ (J4P68_0001845): DNA-directed RNA polymerase subunit omega [K03060; EC 2.7.7.6]
